Pathway: Tyrosine metabolism - Brucella canis ATCC 23365
KEGG pathway bcs00350
Organism: Brucella canis ATCC 23365 (Prokaryotes > Bacteria > Alphaproteobacteria > Brucella)
The steps and any description are KEGG's general ones. This genome's genes are matched to them by orthology.
Class: Metabolism > Amino acid metabolism

## Reactions
L-Tyrosine <=> 3-(4-Hydroxyphenyl)pyruvate. L-Tyrosine + 2-Oxoglutarate <=> 3-(4-Hydroxyphenyl)pyruvate + L-Glutamate (R00734, EC 2.6.1.1, 2.6.1.9). Catalysed by aspartate aminotransferase: aspC (BCAN_A1532); histidinol-phosphate aminotransferase: hisC (BCAN_A0649), hisC (BCAN_A2032).
2-Hydroxy-5-carboxymethylmuconate semialdehyde <=> 5-Carboxymethyl-2-hydroxymuconate. 2-Hydroxy-5-carboxymethylmuconate semialdehyde + NAD+ + H2O <=> 5-Carboxymethyl-2-hydroxymuconate + NADH + H+ (R04418, EC 1.2.1.60). Catalysed by 5-carboxymethyl-2-hydroxymuconic-semialdehyde dehydrogenase: hpaE (BCAN_B1192).
5-Carboxymethyl-2-hydroxymuconate <=> 5-Carboxy-2-oxohept-3-enedioate (R04379, EC 5.3.3.10). Catalysed by 5-carboxymethyl-2-hydroxymuconate isomerase: hpcD (BCAN_B1193).
3-Fumarylpyruvate => Pyruvate + Fumarate. 3-Fumarylpyruvate + H2O <=> Fumarate + Pyruvate (R01085, EC 3.7.1.20). Catalysed by fumarylpyruvate hydrolase: BCAN_A0064.
2-Hydroxyhepta-2,4-dienedioate => 2,4-Dihydroxyhept-2-enedioate. 2-Hydroxyhepta-2,4-dienedioate + H2O <=> 2,4-Dihydroxyhept-2-enedioate (R06897, EC 4.2.1.-). Catalysed by 2-oxo-hept-3-ene-1,7-dioate hydratase: hpaH (BCAN_B1188).
2,4-Dihydroxyhept-2-enedioate => Succinate semialdehyde. Succinate semialdehyde + Pyruvate <=> 2,4-Dihydroxyhept-2-enedioate (R01647, EC 4.1.2.52). Catalysed by 4-hydroxy-2-oxoheptanedioate aldolase: hpaI (BCAN_A0859), hpaI (BCAN_B1186).
Succinate semialdehyde => Succinate. Succinate semialdehyde + NAD+ + H2O <=> Succinate + NADH + H+ (R00713, EC 1.2.1.16). Catalysed by succinate-semialdehyde dehydrogenase / glutarate-semialdehyde dehydrogenase: BCAN_A1683, BCAN_B0402, BCAN_B1099.
Succinate semialdehyde => Succinate. Succinate semialdehyde + NADP+ + H2O <=> Succinate + NADPH + H+ (R00714, EC 1.2.1.16, 1.2.1.79). Catalysed by succinate-semialdehyde dehydrogenase / glutarate-semialdehyde dehydrogenase: BCAN_A1683, BCAN_B0402, BCAN_B1099.
2-Oxohept-3-enedioate => 2,4-Dihydroxyhept-2-enedioate. 2-Oxohept-3-enedioate + H2O <=> 2,4-Dihydroxyhept-2-enedioate (R04132, EC 4.2.1.-). Catalysed by 2-oxo-hept-3-ene-1,7-dioate hydratase: hpaH.
3,4-Dihydroxyphenylethyleneglycol <=> 3,4-Dihydroxymandelaldehyde. 3,4-Dihydroxyphenylethyleneglycol + NAD+ <=> 3,4-Dihydroxymandelaldehyde + NADH + H+ (R04880, EC 1.1.1.1). Catalysed by S-(hydroxymethyl)glutathione dehydrogenase / alcohol dehydrogenase: BCAN_A0133; alcohol dehydrogenase, propanol-preferring: adhT (BCAN_A0207), BCAN_A1076.
